Gut microbiome atlas model msp_1985: genome-scale metabolic model of unclassified Ruminococcus (metagenomic species pangenome msp_1985)
An automatically built model of a metagenomic species pangenome from the Human Gut Microbiome Atlas. It has no gene rules.

The model has 1336 reactions, 1314 metabolites and 0 genes. Metabolites by compartment: cytosol 1180, boundary 133, extracellularC 1.
The model file names no subsystems; reactions are grouped by the subsystem or pathway that their identifiers have in BiGG, VMH, KEGG or MetaCyc, so a group may be only a fragment of its pathway.

Subsystems (reactions, genes):
- Reactions with no subsystem: 403, 0
- Transport: 144, 0
- Exchange and demand reactions: 124, 0
- Purine metabolism: 53, 0
- Pyrimidine metabolism: 38, 0
- Fatty acid biosynthesis: 34, 0
- Cysteine and methionine metabolism: 28, 0
- Arginine and proline metabolism: 20, 0
- Glycolysis / Gluconeogenesis: 19, 0
- Phenylalanine, tyrosine and tryptophan biosynthesis: 18, 0
- Glycine, serine and threonine metabolism: 17, 0
- Aminoacyl-tRNA biosynthesis: 17, 0
- Porphyrin and chlorophyll metabolism: 16, 0
- Galactose metabolism: 16, 0
- Terpenoid backbone biosynthesis: 16, 0
- Lysine biosynthesis: 15, 0
- Starch and sucrose metabolism: 14, 0
- Nicotinate and nicotinamide metabolism: 14, 0
- Valine, leucine and isoleucine biosynthesis: 12, 0
- Pantothenate and CoA biosynthesis: 11, 0
- Alanine, aspartate and glutamate metabolism: 11, 0
- Folate biosynthesis: 11, 0
- Glycerophospholipid metabolism: 11, 0
- Drug metabolism - other enzymes: 11, 0
- Riboflavin metabolism: 10, 0
- Pentose phosphate pathway: 10, 0
- Peptidoglycan biosynthesis: 10, 0
- Pyruvate metabolism: 9, 0
- Citrate cycle (TCA cycle): 9, 0
- Amino sugar and nucleotide sugar metabolism: 9, 0
- Thiamine metabolism: 9, 0
- Ubiquinone and other terpenoid-quinone biosynthesis: 9, 0
- One carbon pool by folate: 9, 0
- Glycerolipid metabolism: 9, 0
- Histidine metabolism: 9, 0
- Fructose and mannose metabolism: 8, 0
- Propanoate metabolism: 8, 0
- Glyoxylate and dicarboxylate metabolism: 7, 0
- Butanoate metabolism: 7, 0
- Vitamin B6 metabolism: 6, 0
- Glutathione metabolism: 6, 0
- Phenylalanine metabolism: 5, 0
- Pentose and glucuronate interconversions: 5, 0
- Sulfur metabolism: 5, 0
- Valine, leucine and isoleucine degradation: 5, 0
- Streptomycin biosynthesis: 4, 0
- Sphingolipid metabolism: 4, 0
- Taurine and hypotaurine metabolism: 3, 0
- D-Glutamine and D-glutamate metabolism: 3, 0
- Lysine degradation: 3, 0
- Phosphonate and phosphinate metabolism: 3, 0
- Methane metabolism: 3, 0
- Biotin metabolism: 3, 0
- Inositol phosphate metabolism: 3, 0
- Benzoate degradation: 3, 0
- Selenocompound metabolism: 3, 0
- Nitrogen metabolism: 2, 0
- D-Alanine metabolism: 2, 0
- Synthesis and degradation of ketone bodies: 2, 0
- Carbon fixation in photosynthetic organisms: 2, 0
- L-idonate degradation: 2, 0
- Cyanoamino acid metabolism: 2, 0
- Tyrosine metabolism: 2, 0
- Phenylpropanoid biosynthesis: 2, 0
- Naphthalene degradation: 2, 0
- Fatty Acid Degradation: 2, 0
- Chloroalkane and chloroalkene degradation: 2, 0
- (aminomethyl)phosphonate degradation: 1, 0
- pyruvate fermentation to acetate and lactate I: 1, 0
- superoxide radicals degradation: 1, 0
- superpathway of chorismate metabolism: 1, 0
- beta-Alanine metabolism: 1, 0
- S-methyl-5-thio-alpha-D-ribose 1-phosphate degradation II: 1, 0
- beta-alanine biosynthesis II: 1, 0
- succinoglycan biosynthesis: 1, 0
- sedoheptulose bisphosphate bypass: 1, 0
- C5-Branched dibasic acid metabolism: 1, 0
- L-lysine biosynthesis I: 1, 0
- Tryptophan metabolism: 1, 0
- L-cysteine degradation III: 1, 0
- superpathway of seleno-compound metabolism: 1, 0
- D-Arginine and D-ornithine metabolism: 1, 0
- enterobacterial common antigen biosynthesis: 1, 0
- lactose degradation II: 1, 0
- Chlorocyclohexane and chlorobenzene degradation: 1, 0
- Styrene degradation: 1, 0
- Ethylbenzene degradation: 1, 0
- Xylene degradation: 1, 0
- Isoflavonoid biosynthesis: 1, 0
- Biosynthesis of ansamycins: 1, 0
- Metabolism of xenobiotics by cytochrome P450: 1, 0
- glycine betaine biosynthesis IV (from glycine): 1, 0
- long-chain fatty acid activation: 1, 0
- N-Glycan biosynthesis: 1, 0
- S-adenosyl-L-methionine cycle I: 1, 0
- Ether lipid metabolism: 1, 0
- Lipopolysaccharide biosynthesis: 1, 0
- Penicillin and cephalosporin biosynthesis: 1, 0
- UREA CYCLE: 1, 0
- vancomycin resistance I: 1, 0
- Ascorbate and aldarate metabolism: 1, 0
- Biosynthesis of unsaturated fatty acids: 1, 0
- superpathway of fatty acid biosynthesis II (plant): 1, 0
- superpathway of branched chain amino acid biosynthesis: 1, 0
- spermine and spermidine degradation I: 1, 0
- superpathway of phospholipid biosynthesis I (bacteria): 1, 0
- ketogluconate metabolism: 1, 0
- ATP biosynthesis: 1, 0
- L-leucine degradation I: 1, 0

Biomass reaction Biomass_Bacteria: 54.613 H2O + 59.98 ATP + 0.001787 NAD + 4.5e-05 NADH + 0.000335 NADPH + 0.000112 NADP + 0.000168 CoA + 0.01128 NH3 + 0.000223 FAD + 0.000223 Pyridoxal phosphate + 0.000223 S-Adenosyl-L-methionine + 0.000279 Acetyl-CoA + 0.2557 L-Glutamate + 0.000223 Heme + 0.003008 Mn2+ + 0.5953 Glycine + 0.003008 Zn2+ + 0.4991 L-Alanine + 0.2091 GTP + 0.3334 L-Lysine + 0.2342 L-Aspartate + 0.000223 GSH + 0.00376 Sulfate + 0.2874 L-Arginine + 0.1298 CTP + 0.2557 L-Glutamine + 0.2097 L-Serine + 0.000223 TPP + 0.003008 Cu2+ + 0.1493 L-Methionine + 0.1401 UTP + 0.004512 Ca2+ + 0.05523 L-Tryptophan + 0.18 L-Phenylalanine + 0.134 L-Tyrosine + 3.1e-05 Malonyl-CoA + 9.8e-05 Succinyl-CoA + 0.08899 L-Cysteine + 0.000223 Tetrahydrofolate + 0.004512 Cl- + 0.4378 L-Leucine + 0.02481 dATP + 0.03327 Putrescine + 0.0921 L-Histidine + 0.000223 5-10-Methylenetetrahydrofolate + 0.2148 L-Proline + 0.2342 L-Asparagine + 0.003008 Co2+ + 0.4119 L-Valine + 0.2465 L-Threonine + 0.000223 10-Formyltetrahydrofolate + 0.000223 Chorismate + 0.000223 Riboflavin + 0.02561 dGTP + 0.007519 Mg + 0.006744 Spermidine + 0.2823 L-Isoleucine + 0.000223 5-Methyltetrahydrofolate + 0.02561 dCTP + 0.02481 TTP + 0.000223 Siroheme + 5.5e-05 Bactoprenyl diphosphate + 0.006767 Fe2+ + 0.006767 fe3 + 0.001345 two linked disacharide tripeptide murein units (uncrosslinked, middle of chain) + 0.000605 two disacharide linked murein units, tripeptide crosslinked tetrapeptide (A2pm->D-ala) (middle of chain) + 0.005381 two linked disacharide tetrapeptide murein units (uncrosslinked, middle of chain) + 0.005448 two disacharide linked murein units, tetrapeptide corsslinked tetrapeptide (A2pm->D-ala) (middle of chain) + 0.000673 three disacharide linked murein units (tetrapeptide crosslinked tetrapeptide (A2pm->D-ala) & tetrapeptide corsslinked tetrapeptide (A2pm->D-ala)) (middle of chain) => 59.81 ADP + 58.8062 Phosphate + 0.7498 PPi + 59.81 H+ + Biomass